2598458.3 (emmamglass/ProbioticsAndWomensHealth): D-Glutamine and D-glutamate metabolism
Organism: Cohnella cholangitidis
4 reactions and 8 genes.
The model file names no subsystems; reactions are grouped by the subsystem or pathway that their identifiers have in BiGG, VMH, KEGG or MetaCyc, so a group may be only a fragment of its pathway.
The model names genes by KEGG entries, such as vba:IMCC26134_13785. These are probably homologs, not this organism's own genes.

- D-Glutamine + H2O → D-Glutamate + NH3 in the cytosol. D-Glutamine amidohydrolase (EC 3.5.1.2, 3.5.1.35, 3.5.1.38), encoded by vba:IMCC26134_13785 or cii:CIMIT_00340 or hht:F506_08165.
- UDP-N-acetylmuramoyl-L-alanine + ATP + D-Glutamate → UDP-N-acetylmuramoyl-L-alanyl-D-glutamate + ADP + Phosphate + H+ in the cytosol. UDP-N-acetylmuramoyl-L-alanine:D-glutamate ligase(ADP-forming) (EC 6.3.2.9), encoded by cohn:KCTCHS21_40740.
- L-Glutamate ⇌ D-Glutamate in the cytosol. Glutamate Racemase (EC 5.1.1.3), encoded by coh:EAV92_03045 or cohn:KCTCHS21_04150.
- ATP + L-Alanine + UDP-MurNAc → ADP + Phosphate + H+ + UDP-N-acetylmuramoyl-L-alanine in the cytosol. UDP-N-acetylmuramate:L-alanine ligase (ADP-forming) (EC 6.3.2.8), encoded by cohn:KCTCHS21_19260 or mcg:GL4_0392.